Amino acid metabolism
Cyanidioschyzon merolae, MapMan bin assignment (Mercator4 X4, Ensembl Plants 39)

Identifier: 4
Child terms with annotated genes: Amino acid metabolism > biosynthesis (83); Amino acid metabolism > degradation (22)

Amino acid metabolism > biosynthesis (83):
- CYME_CMQ250C (probable phosphoserine phosphatase)
- CYME_CMQ064C (acetylornithine transaminase)
- CYME_CMC098C (anthranilate phosphoribosyltransferase)
- CYME_CMN129C (fusion protein of aspartate kinase and homoserine dehydrogenase)
- CYME_CMN048C (N-acetyl-gamma-glutamyl-phosphate reductase)
- CYME_CMT389C (cystathionine gamma-lyase)
- CYME_CMQ255C (CAD complex)
- CYME_CMR269C (eukaryotic translation initiation factor eIF-2B alpha subunit)
- CYME_CMI299C (serine O-acetyltransferase)
- trpG (anthranilate synthase component II)
- CYME_CMO097C (imidazole glycerol phosphate synthase, cyclase subunit)
- CYME_CMT435C (2C-methyl-D-erythritol 2,4-cyclodiphosphate synthase)
- CYME_CMF072C (glutamate decarboxylase)
- CYME_CML055C (carbamoyl-phosphate synthase, pyrimidine-specific, large chain)
- CYME_CMA007C (serine acetyltransferase)
- trpA (tryptophan synthase alpha subunit)
- CYME_CMQ230C (diaminopimelate epimerase)
- CYME_CMR121C (ketol-acid reductoisomerase)
- CYME_CMI091C (serine hydroxymethyltransferase)
- CYME_CMI142C (dihydroxy-acid dehydratase)
- CYME_CMS326C (arogenate/prephenate dehydrogenase)
- CYME_CME064C (chorismate synthase)
- CYME_CML214C (ornithine carbamoyltransferase)
- CYME_CMG123C (aspartate-semialdehyde dehydrogenase)
- CYME_CMN258C (dihydrodipicolinate reductase)
- CYME_CMH137C (similar to pyrroline-5-carboxylate reductase)
- CYME_CMK011C (3-dehydroquinate synthase)
- CYME_CMA048C (3-phosphoshikimate 1-carboxyvinyltransferase, chloroplast precursor)
- CYME_CMK232C (argininosuccinate lyase)
- carA (carbamoyl phosphate synthetase small subunit)
- CYME_CME179C (dihydrodipicolinate synthase)
- CYME_CMJ081C (indole-3-glycerol phosphate synthase)
- CYME_CMR420C (threonine ammonia-lyase)
- CYME_CMT240C (indole-3-glycerol phosphate synthase)
- CYME_CMQ024C (glutamate-5-semialdehyde dehydrogenase)
- CYME_CMM145C (asparagine synthase, glutamine-hydrolysing)
- CYME_CMT305C (argininosuccinate synthase)
- hisH (imidazole glycerol phosphate synthase subunit hisH)
- argB (acetylglutamate kinase)
- CYME_CMS424C (glutamate N-acetyltransferase / amino-acid N-acetyltransferase)
- CYME_CMQ337C (2-isopropylmalate synthase)
- CYME_CMI158C (probable pyrroline-5-carboxylate reductase)
- CYME_CMM229C (3-isopropylmalate dehydrogenase)
- ilvH (acetolactate synthase small subunit)
- CYME_CMI221C (diaminopimelate decarboxylase)
- CYME_CMM212C (hypothetical protein)
- ilvB (acetolactatate synthetase large subunit)
- CYME_CMN228C (anthranilate synthase component I)
- CYME_CMP183C (probable 2-epi-valiolone synthase)
- CYME_CMQ082C (histidinol dehydrogenase)
- CYME_CMT093C (shikimate kinase)
- CYME_CMQ014C (hypothetical protein)
- CYME_CMT439C (probable histidinol-phosphate aminotransferase)
- CYME_CMJ191C (tryptophan synthase beta chain)
- CYME_CMQ120C (3-deoxy-7-phosphoheptulonate synthase)
- CMO094C
- CYME_CMQ210C (chorismate mutase)
- CYME_CMQ369C (similar to submergence induced, nickel-binding protein)
- CYME_CMP234C (imidazoleglycerol-phosphate dehydratase)
- CYME_CMN181C (branched-chain-amino-acid transaminase, mitochondrial precursor)
- CYME_CMI086C (phosphoserine phosphatase)
- CYME_CMQ021C (glutamate 5-kinase)
- CYME_CMH271C (threonine dehydratase, biosynthetic)
- CYME_CMJ016C (aspartate kinase)
- CYME_CMO308C (probable homocysteine S-methyltransferase)
- CYME_CMS078C (3-isopropylmalate dehydratase)
- CMK245C
- CYME_CMF156C (cystathionine gamma-synthase)
- CYME_CML204C (prephenate dehydratase PDT)
- CYME_CMH095C (similar to inositol monophosphatase)
- CYME_CMC149C (phosphoglycerate dehydrogenase)
- CYME_CMQ383C (histidine biosynthesis bifunctional protein HisIE)
- CYME_CMB127C (amino-acid N-acetyltransferase)
- CYME_CMO324C (4-amino-4-deoxychorismate synthase)
- CYME_CMO144C (branched-chain-amino-acid transaminase)
- CYME_CML323C (ornithine aminotransferase)
- CYME_CMG066C (aspartate aminotransferase, HisC in bacteria)
- CYME_CMK269C (fusion protein of 3-dehydroquinate dehydratase and shikimate 5-dehydrogenase)
- CYME_CMQ252C (nitrilase)
- CYME_CMS245C (phosphoribosylformimino-5-aminoimidazole carboxamide ribotide isomerase)
- CYME_CMS429C (serine-glyoxylate aminotransferase)
- CYME_CMJ234C (vitamine B12-independent methionine synthase)
- CYME_CMR339C (threonine synthase)

Amino acid metabolism > degradation (22):
CYME_CMF047C, CMI106C, CYME_CMM132C, CYME_CMO144C, CYME_CMF123C, CYME_CMS395C, CYME_CMT089C, CYME_CMJ086C, CYME_CMG213C, CYME_CMT071C, CYME_CMM299C, CYME_CMJ066C, CYME_CMQ154C, CYME_CMR066C, CYME_CMR420C, CYME_CMA068C, CMS315C, CYME_CMN181C, CYME_CMH271C, CYME_CML146C, CYME_CML168C, CYME_CMT074C
